Pathway: Valine, leucine and isoleucine biosynthesis - Nakamurella sp. PAMC28650
KEGG pathway naka00290
Organism: Nakamurella sp. PAMC28650 (Prokaryotes > Bacteria > Actinomycetota > Nakamurella)
Derived from the reference map by orthology, which does not show that the pathway is active here.
Class: Metabolism > Amino acid metabolism

[Valine/isoleucine biosynthesis, pyruvate => valine / 2-oxobutanoate => isoleucine (module M00019, complete in this genome)]
1) Pyruvate => (S)-2-Acetolactate. (S)-2-Acetolactate + CO2 <=> 2 Pyruvate (R00226, EC 2.2.1.6). Catalysed by acetolactate synthase I/II/III large subunit: H7F38_21710; acetolactate synthase I/III small subunit: ilvN (H7F38_21705).
2) (S)-2-Acetolactate <=> 3-Hydroxy-3-methyl-2-oxobutanoic acid (R05071, EC 1.1.1.86). Catalysed by ketol-acid reductoisomerase: ilvC (H7F38_21700).
3) 3-Hydroxy-3-methyl-2-oxobutanoic acid <=> (R)-2,3-Dihydroxy-3-methylbutanoate. (R)-2,3-Dihydroxy-3-methylbutanoate + NADP+ <=> 3-Hydroxy-3-methyl-2-oxobutanoic acid + NADPH + H+ (R04440, EC 1.1.1.86). Catalysed by ketol-acid reductoisomerase: ilvC.
  Alternative to steps 2-3: (S)-2-Acetolactate => (R)-2,3-Dihydroxy-3-methylbutanoate. (R)-2,3-Dihydroxy-3-methylbutanoate + NADP+ <=> (S)-2-Acetolactate + NADPH + H+ (R04439, EC 1.1.1.86). Catalysed by ketol-acid reductoisomerase: ilvC.
4) (R)-2,3-Dihydroxy-3-methylbutanoate => 3-Methyl-2-oxobutanoic acid. (R)-2,3-Dihydroxy-3-methylbutanoate <=> 3-Methyl-2-oxobutanoic acid + H2O (R04441, EC 4.2.1.9). Catalysed by dihydroxy-acid dehydratase: ilvD (H7F38_21720), ilvD (H7F38_22540).
5) 3-Methyl-2-oxobutanoic acid => L-Valine. L-Valine + 2-Oxoglutarate <=> 3-Methyl-2-oxobutanoic acid + L-Glutamate (R01214, EC 2.6.1.42). Catalysed by branched-chain amino acid aminotransferase: H7F38_20120.
6) New starting compound: 2-Oxobutanoate => (S)-2-Aceto-2-hydroxybutanoate. Pyruvate + 2-Oxobutanoate <=> (S)-2-Aceto-2-hydroxybutanoate + CO2 (R08648, EC 2.2.1.6). Catalysed by acetolactate synthase I/II/III large subunit: H7F38_21710; acetolactate synthase I/III small subunit: ilvN.
7) (S)-2-Aceto-2-hydroxybutanoate <=> (R)-3-Hydroxy-3-methyl-2-oxopentanoate (R05069, EC 1.1.1.86). Catalysed by ketol-acid reductoisomerase: ilvC.
8) (R)-3-Hydroxy-3-methyl-2-oxopentanoate <=> (R)-2,3-Dihydroxy-3-methylpentanoate. (R)-2,3-Dihydroxy-3-methylpentanoate + NADP+ <=> (R)-3-Hydroxy-3-methyl-2-oxopentanoate + NADPH + H+ (R05068, EC 1.1.1.86). Catalysed by ketol-acid reductoisomerase: ilvC.
9) (R)-2,3-Dihydroxy-3-methylpentanoate => (S)-3-Methyl-2-oxopentanoic acid. (R)-2,3-Dihydroxy-3-methylpentanoate <=> (S)-3-Methyl-2-oxopentanoic acid + H2O (R05070, EC 4.2.1.9). Catalysed by dihydroxy-acid dehydratase: ilvD.
10) (S)-3-Methyl-2-oxopentanoic acid => L-Isoleucine. L-Isoleucine + 2-Oxoglutarate <=> (S)-3-Methyl-2-oxopentanoic acid + L-Glutamate (R02199, EC 2.6.1.42). Catalysed by branched-chain amino acid aminotransferase: H7F38_20120.

[Leucine biosynthesis, 2-oxoisovalerate => 2-oxoisocaproate (module M00432, complete in this genome)]
1) 3-Methyl-2-oxobutanoic acid + Acetyl-CoA => alpha-Isopropylmalate. alpha-Isopropylmalate + CoA <=> Acetyl-CoA + 3-Methyl-2-oxobutanoic acid + H2O (R01213, EC 2.3.3.13). Catalysed by 2-isopropylmalate synthase: leuA (H7F38_07305), H7F38_21670.
2) alpha-Isopropylmalate <=> (2R,3S)-3-Isopropylmalate. alpha-Isopropylmalate <=> 2-Isopropylmaleate + H2O (R03968, EC 4.2.1.33). Catalysed by 3-isopropylmalate/(R)-2-methylmalate dehydratase large subunit: leuC (H7F38_21635); 3-isopropylmalate/(R)-2-methylmalate dehydratase small subunit: leuD (H7F38_21630). Then: (2R,3S)-3-Isopropylmalate <=> 2-Isopropylmaleate + H2O (R04001, EC 4.2.1.33). Catalysed by 3-isopropylmalate/(R)-2-methylmalate dehydratase large subunit: leuC; 3-isopropylmalate/(R)-2-methylmalate dehydratase small subunit: leuD.
3) (2R,3S)-3-Isopropylmalate => 4-Methyl-2-oxopentanoate. (2R,3S)-3-Isopropylmalate + NAD+ <=> (2S)-2-Isopropyl-3-oxosuccinate + NADH + H+ (R04426, EC 1.1.1.85). Catalysed by 3-isopropylmalate dehydrogenase: H7F38_21675. Then: 4-Methyl-2-oxopentanoate + CO2 <=> (2S)-2-Isopropyl-3-oxosuccinate (R01652). Non-enzymatic.

[Isoleucine biosynthesis, pyruvate => 2-oxobutanoate (module M00535, partly present)]
1) Pyruvate => (R)-2-Methylmalate. Reaction R07399. No gene is listed for this step.
2) (R)-2-Methylmalate => 2-Methylmaleate. (R)-2-Methylmalate <=> 2-Methylmaleate + H2O (R03896, EC 4.2.1.35). Catalysed by 3-isopropylmalate/(R)-2-methylmalate dehydratase large subunit: leuC; 3-isopropylmalate/(R)-2-methylmalate dehydratase small subunit: leuD.
3) 2-Methylmaleate => D-erythro-3-Methylmalate. 2-Methylmaleate + H2O <=> D-erythro-3-Methylmalate (R03898, EC 4.2.1.35). Catalysed by 3-isopropylmalate/(R)-2-methylmalate dehydratase large subunit: leuC; 3-isopropylmalate/(R)-2-methylmalate dehydratase small subunit: leuD.
4) D-erythro-3-Methylmalate => 2-Oxobutanoate. 2-Oxobutanoate + CO2 + NADH + H+ <=> D-erythro-3-Methylmalate + NAD+ (R00994, EC 1.1.1.85). Catalysed by 3-isopropylmalate dehydrogenase: H7F38_21675.

[Further reactions]
  L-Threonine => 2-Oxobutanoate. L-Threonine <=> 2-Oxobutanoate + Ammonia (R00996, EC 4.3.1.19). Catalysed by threonine dehydratase: H7F38_00490, ilvA (H7F38_05995), H7F38_23125.
  L-Leucine <=> 4-Methyl-2-oxopentanoate. L-Leucine + 2-Oxoglutarate <=> 4-Methyl-2-oxopentanoate + L-Glutamate (R01090, EC 2.6.1.42). Catalysed by branched-chain amino acid aminotransferase: H7F38_20120.

[Modules complete in this genome]
  Valine/isoleucine biosynthesis, pyruvate => valine / 2-oxobutanoate => isoleucine (M00019)
  Isoleucine biosynthesis, threonine => 2-oxobutanoate => isoleucine (M00570)
  Leucine biosynthesis, 2-oxoisovalerate => 2-oxoisocaproate (M00432)
